sucrose degradation II (sucrose synthase)

Organism: Brassica rapa FPsc
Source: Brapa_FPscCyc table of 20180702 (computationally predicted pathway/genome database)

Reaction steps:
1. sucrose + UDP + H+ => UDP-α-D-glucose + β-D-fructofuranose (EC 2.4.1.13; SUCROSE-SYNTHASE-RXN)
   enzyme: sucrose synthase, encoded by Brara.J01546, Brara.I00137, Brara.G03267, Brara.G02800, Brara.G02318, Brara.F03015, Brara.E01375, Brara.C00954
2. UDP-α-D-glucose + diphosphate <=> α-D-glucopyranose 1-phosphate + UTP + H+ (EC 2.7.7.64, 2.7.7.9; GLUC1PURIDYLTRANS-RXN)
   enzyme: UTP—glucose-1-phosphate uridylyltransferase, encoded by Brara.A03833, Brara.C00762, Brara.E00932, Brara.E03526, Brara.I03846, Brara.I04426
3. α-D-glucopyranose 1-phosphate <=> D-glucopyranose 6-phosphate (EC 5.4.2.2; PHOSPHOGLUCMUT-RXN)
   enzyme: phosphoglucomutase, encoded by Brara.J00743, Brara.I03257, Brara.H02219, Brara.G03004, Brara.B00718
4. α-D-glucose 6-phosphate <=> β-D-fructofuranose 6-phosphate (EC 5.3.1.9; PGLUCISOM-RXN)
   enzyme: glucose-6-phosphate isomerase, encoded by Brara.A01467, Brara.I01748, Brara.K01490
5. β-D-fructofuranose + ATP => H+ + β-D-fructofuranose 6-phosphate + ADP (EC 2.7.1.4; FRUCTOKINASE-RXN)
   enzyme: manno(fructo)kinase, encoded by Brara.A00114, Brara.C01463, Brara.C01601, Brara.C02632, Brara.D00209, Brara.D01910, Brara.E01222, Brara.E01673, Brara.F00309, Brara.G01848, Brara.G02650, Brara.G02854, Brara.H00242, Brara.H01739, Brara.H02977, Brara.I03682, Brara.I04083, Brara.J00412, Brara.J00744
   follows step 1

Genes (41): Brara.J01546, Brara.I00137, Brara.G03267, Brara.G02800, Brara.G02318, Brara.F03015, Brara.E01375, Brara.C00954, Brara.A03833, Brara.C00762, Brara.E00932, Brara.E03526, Brara.I03846, Brara.I04426, Brara.J00743, Brara.I03257, Brara.H02219, Brara.G03004, Brara.B00718, Brara.A01467, Brara.I01748, Brara.K01490, Brara.A00114, Brara.C01463, Brara.C01601, Brara.C02632, Brara.D00209, Brara.D01910, Brara.E01222, Brara.E01673, Brara.F00309, Brara.G01848, Brara.G02650, Brara.G02854, Brara.H00242, Brara.H01739, Brara.H02977, Brara.I03682, Brara.I04083, Brara.J00412, Brara.J00744

Identifier: PWY-3801
Pathway class: Sucrose Degradation
Linked pathways: β-D-fructofuranose 6-phosphate -> glycolysis II (from fructose 6-phosphate)
Expected taxonomic range: Cyanobacteriota; Viridiplantae
Evidence in the reference record: experimental

Summary (from the reference record of this pathway):
Oxygen deprivation is a primary stress in plants subjected to flooding. Under low oxygen tensions, plants modify several aspects of their metabolism, in particular by shifting from respiratory to fermentative energy production. Increased activity of the ethanol fermentation pathway from pyruvate allows reoxidation of NADH produced in glycolysis, thus enabling the plant to generate ATP independent of oxidative phosphorylation [PMID 11787018]. Anaerobic treatment of maize seedling was shown to drastically alter the profile of total protein synthesis. In an anaerobic environment 20 proteins, which account for more than 70% of the total translation, are selectively synthesized [PMID 7418006]. Most of the anaerobic proteins identified were found to be enzymes of glycolysis or sugar-phosphate metabolism: sucrose synthase, aldolase, pyruvate decarboxylase, enolase, glucose-6-phosphate isomerase, glyceraldehyde-3-phosphate dehydrogenase, alcohol dehydrogenase [PMID 12509333]. Under anaerobic conditions, sucrose is mobilized from several other pathways to enter glycolysis via its conversion to glucose and fructose. Whereas in an aerobic environment the end-product of glycolysis: pyruvate, is metabolized into acetyl-CoA and carbon dioxide, under anaerobic conditions, pyruvate is metabolized to form either lactate or ethanol. Evidence suggests that the reduction of pyruvate to lactate by lactate dehydrogenase is a minor pathway. Indeed, the lowering of pH concomitant to lactate accumulation is likely to switch off lactate production whilst activating pyruvate decarboxylase involved in the conversion of pyruvate to acetaldehyde, in turn metabolized to ethanol by alcohol dehydrogenase.
